Protein homeostasis > proteolysis > serine-type peptidase activities > chloroplast Clp-type protease complex > plant-specific stabilizing component ClpT
Solanum tuberosum, MapMan bin assignment (PLAZA 5.0)

Identifier: 19.4.2.9.3
Parent bin: Protein homeostasis > proteolysis > serine-type peptidase activities > chloroplast Clp-type protease complex

Genes assigned to this bin (1):
- LOC102603355 (ATP-dependent Clp protease ATP-binding subunit CLPT2, chloroplastic-like)
